Chlamydia suis 6.2.2.4-1
========================

Carbohydrate-active enzymes of this genome, by CAZy family (locus or protein name [GenBank protein]).
Taxonomy ID: 83559
Lineage: cellular organisms; Bacteria; Pseudomonadati; PVC group; Chlamydiota; Chlamydiia; Chlamydiales; Chlamydiaceae; Chlamydia/Chlamydophila group; Chlamydia
Glycoside Hydrolases (GH) in 4 proteins; GlycosylTransferases (GT) in 9 proteins; Carbohydrate Esterases (CE) in 1 proteins; Carbohydrate-Binding Modules (CBM) in 4 proteins

GH77 (1): INQ95_03000 [QYC84161.1]
GH171 (1): INQ95_01050 [QYC84663.1]
GT5 (1): INQ95_02120 (GlgA) [QYC84848.1]
GT19 (1): INQ95_04760 (LpxB) [QYC84470.1]
GT28 (1): INQ95_01940 (MurG) [QYC84817.1]
GT30 (1): INQ95_03660 (WaaA) [QYC84270.1]
GT35 (1): INQ95_03875 [QYC84307.1]
GT44 (2): INQ95_03425 [QYC84235.1]; INQ95_03430 [QYC84236.1]
GT119 (2): INQ95_01935 (FtsW) [QYC84816.1]; INQ95_01700 [QYC84777.1]
CE11 (1): INQ95_00675 [QYC84597.1]
CBM48+GH13 (2): INQ95_02770 [QYC84120.1]; INQ95_02500 (GlgB) [QYC84073.1]
CBM50 (1): INQ95_01025 [QYC84659.1]
CBM50+CBM50 (1): INQ95_01930 [QYC84815.1]